Alpha-ribazole biosynthesis in Tepidimonas alkaliphilus

Class: Nucleoside biosynthesis. Proteins placed by automatic annotation (unreviewed entries).

Sub-pathway: alpha-ribazole from 5,6-dimethylbenzimidazole
Step 1 of 2: nicotinate-nucleotide--dimethylbenzimidazole phosphoribosyltransferase (EC 2.4.2.21). Genes: cobT (Talka_00219, A0A554WD96)
  5,6-dimethylbenzimidazole + nicotinate beta-D-ribonucleotide = alpha-ribazole 5'-phosphate + nicotinate + H(+) [RHEA:11196]
